# Taurine and hypotaurine metabolism - Mycolicibacterium arabiense
KEGG pathway marz00430
Organism: Mycolicibacterium arabiense (Prokaryotes > Bacteria > Actinomycetota > Mycolicibacterium)
Derived from the reference map by orthology, which does not show that the pathway is active here.
Class: Metabolism > Metabolism of other amino acids

Phosphate acetyltransferase-acetate kinase pathway, acetyl-CoA => acetate (module M00579, complete in this genome):
1) Acetyl-CoA <=> Acetyl phosphate. Acetyl-CoA + Orthophosphate <=> CoA + Acetyl phosphate (R00230, EC 2.3.1.8). Catalysed by phosphate acetyltransferase: pta (MARA_32550).
2) Acetyl phosphate <=> Acetate. ATP + Acetate <=> ADP + Acetyl phosphate (R00315, EC 2.7.2.1). Catalysed by acetate kinase: ackA (MARA_32540).

Further reactions:
- L-Cysteate => Taurine. L-Cysteate <=> Taurine + CO2 (R01682, EC 4.1.1.15). Catalysed by glutamate decarboxylase: MARA_26800.
- 2-Oxoglutarate + Taurine => L-Glutamate + Sulfoacetaldehyde. Taurine + 2-Oxoglutarate <=> Sulfoacetaldehyde + L-Glutamate (R01684, EC 2.6.1.55). Catalysed by taurine---2-oxoglutarate transaminase: MARA_15300.
- L-Glutamate => 2-Oxoglutarate. L-Glutamate + NAD+ + H2O <=> 2-Oxoglutarate + Ammonia + NADH + H+ (R00243, EC 1.4.1.2). Catalysed by glutamate dehydrogenase: gdh (MARA_59070).
- Taurine => 5-L-Glutamyl-taurine. (5-L-Glutamyl)-peptide + Taurine <=> Peptide + 5-L-Glutamyl-taurine (R01687, EC 2.3.2.2). Catalysed by gamma-glutamyltranspeptidase / glutathione hydrolase: ggt_1 (MARA_22280).
- L-Alanine <=> Pyruvate. L-Alanine + NAD+ + H2O <=> Pyruvate + Ammonia + NADH + H+ (R00396, EC 1.4.1.1). Catalysed by alanine dehydrogenase: ald (MARA_17180).
- 3-Sulfino-L-alanine => Hypotaurine. 3-Sulfino-L-alanine <=> Hypotaurine + CO2 (R02466, EC 4.1.1.15). Catalysed by glutamate decarboxylase: MARA_26800.

Compounds on the reference map, across all species:
Pyruvate; Acetyl-CoA; L-Glutamate; 2-Oxoglutarate; Acetate; L-Alanine; Acetaldehyde; Sulfite; L-Cysteine; Acetyl phosphate; Taurine; L-Cysteate; Hypotaurine; Sulfoacetaldehyde; 3-Sulfino-L-alanine; Cysteamine; Taurocyamine; N-Phosphotaurocyamine; Taurocholate; 2-Hydroxyethanesulfonate; 5-L-Glutamyl-taurine; Aminoacetaldehyde; Sulfoacetate; Sulfoacetyl-CoA

Modules complete in this genome:
- Phosphate acetyltransferase-acetate kinase pathway, acetyl-CoA => acetate (M00579)

Related pathways:
- Cysteine and methionine metabolism; Cyanoamino acid metabolism; Glutathione metabolism; Pyruvate metabolism; Sulfur metabolism
